Pathway: beta-Alanine metabolism - Oceanicoccus sagamiensis
KEGG pathway osg00410
Organism: Oceanicoccus sagamiensis (Prokaryotes > Bacteria > other Gammaproteobacteria > Oceanicoccus)
Projected from a reference pathway through KEGG orthologs, so not all of it need apply to this organism.
Class: Metabolism > Metabolism of other amino acids

[Reactions]
  Propenoyl-CoA <=> 3-Hydroxypropionyl-CoA. 3-Hydroxypropionyl-CoA <=> Propenoyl-CoA + H2O (R03045, EC 4.2.1.17). Catalysed by 3-hydroxyacyl-CoA dehydrogenase / enoyl-CoA hydratase / 3-hydroxybutyryl-CoA epimerase: BST96_02695, BST96_16970; 3-hydroxyacyl-CoA dehydrogenase / enoyl-CoA hydratase / 3-hydroxybutyryl-CoA epimerase / enoyl-CoA isomerase: BST96_19125.
  3-Oxopropanoate <=> beta-Alanine. L-Alanine + 3-Oxopropanoate <=> Pyruvate + beta-Alanine (R00907, EC 2.6.1.18). Catalysed by beta-alanine--pyruvate transaminase: BST96_02180.
  beta-Alanine <=> 3-Oxopropanoate. beta-Alanine + 2-Oxoglutarate <=> 3-Oxopropanoate + L-Glutamate (R00908, EC 2.6.1.19). Catalysed by 4-aminobutyrate aminotransferase / (S)-3-amino-2-methylpropionate transaminase / 5-aminovalerate transaminase: BST96_18790.
  beta-Alanine => Pantothenate. ATP + (R)-Pantoate + beta-Alanine <=> AMP + Diphosphate + Pantothenate (R02473, EC 6.3.2.1). Catalysed by pantoate--beta-alanine ligase: BST96_04775.
  L-Aspartate => beta-Alanine. L-Aspartate <=> beta-Alanine + CO2 (R00489, EC 4.1.1.11). Catalysed by aspartate 1-decarboxylase: BST96_09245.
  Malonyl-CoA => Acetyl-CoA. Malonyl-CoA <=> Acetyl-CoA + CO2 (R00233, EC 4.1.1.9). Catalysed by malonyl-CoA decarboxylase: BST96_20145.
  3-Aminopropanal => beta-Alanine. 3-Aminopropanal + NAD+ + H2O <=> beta-Alanine + NADH + H+ (R00904, EC 1.2.1.3). Catalysed by aldehyde dehydrogenase (NAD+): BST96_02605, BST96_16835, BST96_17860, BST96_20245.
  Spermidine => 1,3-Diaminopropane + 4-Aminobutyraldehyde. Spermidine + Oxygen + H2O <=> 1,3-Diaminopropane + 4-Aminobutyraldehyde + Hydrogen peroxide (R01914, EC 1.5.99.6). Catalysed by spermidine dehydrogenase: BST96_02515, BST96_02685, BST96_02705, BST96_02735.
  4-Aminobutyraldehyde => 4-Aminobutanoate. 4-Aminobutyraldehyde + NAD+ + H2O <=> 4-Aminobutanoate + NADH + H+ (R02549, EC 1.2.1.3). Catalysed by aldehyde dehydrogenase (NAD+): BST96_02605, BST96_16835, BST96_17860, BST96_20245.
